Regulon: MELO3C022932 targets
Species: Cucumis melo
Database: PlantRegMap
Method: promoter scan with the factor's binding motif, no further support

Genes with the motif in their promoter (163):
MELO3C000068, MELO3C000200, MELO3C000214, MELO3C000605, MELO3C000748, MELO3C001506, MELO3C001955, MELO3C002047, MELO3C002274, MELO3C002279, MELO3C002573, MELO3C003105, MELO3C003366, MELO3C003472, MELO3C003616, MELO3C003654, MELO3C004161, MELO3C004225, MELO3C004464, MELO3C004767, MELO3C004772, MELO3C004918, MELO3C005014, MELO3C005220, MELO3C005325,
MELO3C005381, MELO3C005382, MELO3C005393, MELO3C005466, MELO3C005484, MELO3C005485, MELO3C005600, MELO3C005700, MELO3C006008, MELO3C006150, MELO3C006695, MELO3C006878, MELO3C006879, MELO3C006934, MELO3C007022, MELO3C007047, MELO3C007384, MELO3C007668, MELO3C007919, MELO3C008159, MELO3C008241, MELO3C008301, MELO3C008315, MELO3C008466, MELO3C008508,
MELO3C008566, MELO3C008617, MELO3C008625, MELO3C008720, MELO3C008806, MELO3C009166, MELO3C009217, MELO3C009269, MELO3C009544, MELO3C009737, MELO3C009777, MELO3C010148, MELO3C010193, MELO3C010303, MELO3C010401, MELO3C010419, MELO3C010582, MELO3C010649, MELO3C010975, MELO3C011116, MELO3C011150, MELO3C011275, MELO3C011364, MELO3C011390, MELO3C011778,
MELO3C012056, MELO3C012057, MELO3C012161, MELO3C012292, MELO3C012462, MELO3C012468, MELO3C012950, MELO3C013117, MELO3C013835, MELO3C013836, MELO3C014071, MELO3C014155, MELO3C014203, MELO3C014347, MELO3C014563, MELO3C014676, MELO3C014719, MELO3C014800, MELO3C014845, MELO3C015155, MELO3C015307, MELO3C015361, MELO3C015454, MELO3C016294, MELO3C016351,
MELO3C016367, MELO3C016500, MELO3C016504, MELO3C016613, MELO3C016666, MELO3C016679, MELO3C016928, MELO3C016997, MELO3C017005, MELO3C017042, MELO3C017214, MELO3C017677, MELO3C017773, MELO3C018169, MELO3C018311, MELO3C018495, MELO3C018500, MELO3C018703, MELO3C018711, MELO3C018968, MELO3C019019, MELO3C019127, MELO3C019218, MELO3C019790, MELO3C019916,
MELO3C020360, MELO3C020416, MELO3C020591, MELO3C020811, MELO3C021099, MELO3C021183, MELO3C021288, MELO3C021390, MELO3C021447, MELO3C021845, MELO3C021849, MELO3C021962, MELO3C022555, MELO3C023002, MELO3C023060, MELO3C023087, MELO3C023227, MELO3C023462, MELO3C023474, MELO3C023490, MELO3C023818, MELO3C024029, MELO3C024292, MELO3C024472, MELO3C024609,
MELO3C025055, MELO3C025262, MELO3C025354, MELO3C025391, MELO3C025470, MELO3C025570, MELO3C025863, MELO3C026100, MELO3C026252, MELO3C026409, MELO3C026463, MELO3C026613, MELO3C026635
